Organism: Tarenaya hassleriana
Source: SpiderflowerCyc enzyme list, placed on PMN pathways by enzyme name (computationally predicted pathway/genome database)

Reaction steps:
1. acrolein + NADPH + H+ <=> allyl alcohol + NADP+ (EC 1.1.1.54)
   enzyme: acrolein aldehyde reductase, encoded by LOC104805608, LOC104806543, LOC104806544, LOC104806546, LOC104821417
2. acrolein + NADPH + H+ => 1-propanal + NADP+ (EC 1.3.1)
   enzyme: acrolein reductase, encoded by LOC104807125, LOC104808981
3. H+ + methylglyoxal + NADPH => hydroxyacetone + NADP+ (EC 1.1.1.21)
   enzyme: methylglyoxal reductase, encoded by LOC104818683, LOC104827269, LOC104805608, LOC104805760, LOC104805870, LOC104806543, LOC104806544, LOC104806545, LOC104806546, LOC104821417
4. (Z)-3-hexanal + NADPH + H+ => (Z)-hex-3-en-ol + NADP+ (EC 1.1.1)
   enzyme: cis-3-hexenal reducatase, encoded by LOC104818683, LOC104827269, LOC104805760, LOC104805870
5. (E)-2-hexenal + NADPH + H+ => (E)-2-hexenol + NADP+ (EC 1.1.1.2)
   enzyme: trans-2-hexenal reductase, encoded by LOC104818683, LOC104827269, LOC104805608, LOC104805760, LOC104805870, LOC104806543, LOC104806544, LOC104806546, LOC104821417
6. (E)-2-pentenal + NADPH + H+ => (E)-2-pentenol + NADP+ (EC 1.1.1)
   enzyme: trans-2-pentenal reductase, encoded by LOC104818683, LOC104827269, LOC104805608, LOC104805760, LOC104805870, LOC104806543, LOC104806544, LOC104806546, LOC104821417
7. trans-4-hexen-3-one + NADPH + H+ => hexan-3-one + NADP+ (EC 1.3.1)
   enzyme: trans-4-hexen-3-one reductase, encoded by LOC104807125, LOC104808981
8. pent-1-en-3-one + NADPH + H+ => 1-pentan-3-one + NADP+ (EC 1.3.1)
   enzyme: 1-penten-3-one reductase, encoded by LOC104807125, LOC104808981
9. but-1-en-3-one + NADPH + H+ => butan-2-one + NADP+ (EC 1.3.1)
   enzyme: but-1-en-3-one reductase, encoded by LOC104807125, LOC104808981
10. (Z)-but-2-enal + NADPH + H+ => 1-butanal + NADP+ (EC 1.3.1)
   enzyme: crotonaldehyde redutase, encoded by LOC104807125, LOC104808981

Genes (12): LOC104805608, LOC104806543, LOC104806544, LOC104806546, LOC104821417, LOC104807125, LOC104808981, LOC104818683, LOC104827269, LOC104805760, LOC104805870, LOC104806545

The pathway described above is: detoxification of reactive carbonyls in chloroplasts

Identifier: PWY-6786
Synonyms: detoxification of small reactive electrophile species in chloroplasts
Pathway class: Metabolic Clusters; Detoxification
Linked pathways: (Z)-3-hexanal -> lipid peroxidation; (E)-2-pentenal -> lipid peroxidation; pent-1-en-3-one -> lipid peroxidation; (E)-2-hexenal -> lipd peroxidation; trans-4-hexen-3-one -> lipid peroxidation; but-1-en-3-one -> lipid peroxidation; (Z)-but-2-enal -> lipid peroxidation; acrolein -> lipid peroxidation
Evidence in the reference record: author statement, experimental
References: PMID 21169366, 19616008

Summary (from the reference record of this pathway):
General Background Oxidative stress in plants often occurs in response to biotic and abiotic stresses. The reactive oxygen species that form under oxidative stress can damage numerous biomolecules, including proteins and lipids. The chloroplast, an organelle often subject to oxidative stress, contains a high proportion of linolenic and linoleic acids in its membrane. When these prevalent fatty acids undergo lipid peroxidation, a variety of short-chain carbonyls may be formed. A subset of these, α,β-unsaturated carbonyls, such as acrolein are known to cause damage to cells and tissues. In chloroplasts, this damage can threaten to disrupt to vital process of photosynthesis [PMID 18538576, 19578873, 12694595]. Therefore, several mechnisms for detoxifying these reactive carbonyl compounds are present in chloroplasts [PMID 21169366]. Glutathione-S-transferase (GST)-based modification of toxic compounds is one robust system that is supported by high levels of glutathione in the chloroplast. But, there is evidence that compounds such as acrolein reduce the rate of photosynthesis when glutathione needed for detoxification in not available to allow the function of several Calvin cycle enzymes [PMID 19578873]. The NADPH-dependent set of reactions depicted in this metabolic cluster provide another means for reducing the toxicity of reactive eletrophilic carbonyl compounds in the chloroplast [PMID 21169366, 19616008]. Similar pathways for detoxification are likely to exist in the mitochondria and cytosol, but, they will be carried out by a set of related enzymes present in those compartments [PMID 21169366]. About This Pathway Two different type of enzymatic activities that can be used to minimize the threat posed by reactive carbonyl compounds are shown in this metabolic cluster. AOR acts to reduce the the unsaturated bond on α,β-unsaturated carbonyls, leading to the production of saturated ketones and aldehydes. Although the action of this enzyme is important, it cannot detoxify the whole assortment of reactive carbonyl compounds on its own. First, it does not show strong activity against α,β-unsaturated carbonyls that have more than 5 carbons. Second, the saturated aldehydes produced by AOR can also be dangerous to the plant. Therefore, additional enzymes with over-lapping substrate specificities, namely, a chloroplastic aldo-keto reductase and chloroplastic aldehyde reductase contribute to the protection of this organelle by reducing the carbonyl groups on toxic compounds to yield the corresponding alcohols [PMID 21169366, 19616008].
